A KEGG organism pathway
Organism: Pectobacterium brasiliense (Prokaryotes > Bacteria > Enterobacteria > Pectobacterium)
Derived from the reference map by orthology, which does not show that the pathway is active here.

Reaction sequence 1:
Step 1: L-Glutamate => L-Glutamyl 5-phosphate. ATP + L-Glutamate <=> ADP + L-Glutamyl 5-phosphate (R00239, EC 2.7.2.11). Catalysed by glutamate 5-kinase: B5S52_05325.
Step 2: L-Glutamyl 5-phosphate => L-Glutamate 5-semialdehyde. L-Glutamate 5-semialdehyde + Orthophosphate + NADP+ <=> L-Glutamyl 5-phosphate + NADPH + H+ (R03313, EC 1.2.1.41). Catalysed by glutamate-5-semialdehyde dehydrogenase: B5S52_05330.
Step 3: L-Glutamate 5-semialdehyde <=> (S)-1-Pyrroline-5-carboxylate. L-Glutamate 5-semialdehyde <=> (S)-1-Pyrroline-5-carboxylate + H2O (R03314). Non-enzymatic.
Step 4: (S)-1-Pyrroline-5-carboxylate <=> L-Proline. L-Proline + NADP+ <=> (S)-1-Pyrroline-5-carboxylate + NADPH + H+ (R01251, EC 1.5.1.2). Catalysed by pyrroline-5-carboxylate reductase: B5S52_04405.

Reaction sequence 2:
Step 1: L-Proline => (S)-1-Pyrroline-5-carboxylate. L-Proline + Quinone <=> (S)-1-Pyrroline-5-carboxylate + Hydroquinone (R01253, EC 1.5.5.2). Catalysed by RHH-type transcriptional regulator, proline utilization regulon repressor / proline dehydrogenase / delta 1-pyrroline-5-carboxylate dehydrogenase: putA (B5S52_01120).
Step 2: (S)-1-Pyrroline-5-carboxylate <=> L-Glutamate 5-semialdehyde. L-Glutamate 5-semialdehyde <=> (S)-1-Pyrroline-5-carboxylate + H2O (R03314). Non-enzymatic.
Step 3: L-Glutamate 5-semialdehyde => L-Glutamate. L-Glutamate 5-semialdehyde + NADP+ + H2O <=> L-Glutamate + NADPH + H+ (R13148, EC 1.2.1.88). Catalysed by RHH-type transcriptional regulator, proline utilization regulon repressor / proline dehydrogenase / delta 1-pyrroline-5-carboxylate dehydrogenase: putA.

Reaction sequence 3 (genes listed for only part of it):
Step 1: L-Arginine => Agmatine. L-Arginine <=> Agmatine + CO2 (R00566, EC 4.1.1.19). Catalysed by arginine decarboxylase: B5S52_03005.
Step 2: Agmatine => Putrescine. Reaction R01157. No gene is listed for this step.
Step 3: New starting compound: S-Adenosyl-L-methionine => S-Adenosylmethioninamine. S-Adenosyl-L-methionine + H+ <=> S-Adenosylmethioninamine + CO2 (R00178, EC 4.1.1.50). Catalysed by S-adenosylmethionine decarboxylase: B5S52_05935.
Step 4: S-Adenosylmethioninamine + Putrescine => Spermidine. S-Adenosylmethioninamine + Putrescine <=> 5'-Methylthioadenosine + Spermidine (R01920, EC 2.5.1.16). Catalysed by spermidine synthase: B5S52_05940.

Further reactions:
  (S)-1-Pyrroline-5-carboxylate <=> L-Proline. L-Proline + NAD+ <=> (S)-1-Pyrroline-5-carboxylate + NADH + H+ (R01248, EC 1.5.1.2). Catalysed by pyrroline-5-carboxylate reductase: B5S52_04405.
  L-Ornithine => Putrescine. L-Ornithine <=> Putrescine + CO2 (R00670, EC 4.1.1.17). Catalysed by ornithine decarboxylase: B5S52_17180.
  Agmatine => N-Carbamoylputrescine. Agmatine + H2O <=> N-Carbamoylputrescine + Ammonia (R01416, EC 3.5.3.12). Catalysed by agmatine deiminase: B5S52_00800.
  N-Carbamoylputrescine => Putrescine. N-Carbamoylputrescine + H2O <=> Putrescine + CO2 + Ammonia (R01152, EC 3.5.1.53). Catalysed by N-carbamoylputrescine amidase: B5S52_00795.
  4-Aminobutyraldehyde => 4-Aminobutanoate. 4-Aminobutyraldehyde + NAD+ + H2O <=> 4-Aminobutanoate + NADH + H+ (R02549, EC 1.2.1.19). Catalysed by aminobutyraldehyde dehydrogenase: B5S52_14465.
  Putrescine => N-Acetylputrescine. Acetyl-CoA + Putrescine <=> CoA + N-Acetylputrescine (R01154, EC 2.3.1.57). Catalysed by diamine N-acetyltransferase: B5S52_15885.
  Putrescine => 4-Aminobutyraldehyde. Putrescine + 2-Oxoglutarate <=> 4-Aminobutyraldehyde + L-Glutamate (R01155, EC 2.6.1.82). Catalysed by putrescine aminotransferase: B5S52_14460.
  L-Glutamate 5-semialdehyde => L-Glutamate. L-Glutamate 5-semialdehyde + NAD+ + H2O <=> L-Glutamate + NADH + H+ (R00245, EC 1.2.1.88). Catalysed by RHH-type transcriptional regulator, proline utilization regulon repressor / proline dehydrogenase / delta 1-pyrroline-5-carboxylate dehydrogenase: putA.
  (S)-1-Pyrroline-5-carboxylate => L-Glutamate. (S)-1-Pyrroline-5-carboxylate + NAD+ + 2 H2O <=> L-Glutamate + NADH + H+ (R00707, EC 1.2.1.88). Catalysed by RHH-type transcriptional regulator, proline utilization regulon repressor / proline dehydrogenase / delta 1-pyrroline-5-carboxylate dehydrogenase: putA.
  L-1-Pyrroline-3-hydroxy-5-carboxylate => Hydroxyproline. Hydroxyproline + NAD+ <=> L-1-Pyrroline-3-hydroxy-5-carboxylate + NADH + H+ (R03291, EC 1.5.1.2). Catalysed by pyrroline-5-carboxylate reductase: B5S52_04405.
  L-1-Pyrroline-3-hydroxy-5-carboxylate => Hydroxyproline. Hydroxyproline + NADP+ <=> L-1-Pyrroline-3-hydroxy-5-carboxylate + NADPH + H+ (R03293, EC 1.5.1.2). Catalysed by pyrroline-5-carboxylate reductase: B5S52_04405.
  L-4-Hydroxyglutamate semialdehyde => L-erythro-4-Hydroxyglutamate. L-erythro-4-Hydroxyglutamate + NADH + H+ <=> L-4-Hydroxyglutamate semialdehyde + NAD+ + H2O (R05051, EC 1.2.1.88). Catalysed by RHH-type transcriptional regulator, proline utilization regulon repressor / proline dehydrogenase / delta 1-pyrroline-5-carboxylate dehydrogenase: putA.
  L-erythro-4-Hydroxyglutamate => (4R)-4-Hydroxy-2-oxoglutarate. L-erythro-4-Hydroxyglutamate + 2-Oxoglutarate <=> (4R)-4-Hydroxy-2-oxoglutarate + L-Glutamate (R05052, EC 2.6.1.1). Catalysed by aspartate aminotransferase: B5S52_12775.
  L-erythro-4-Hydroxyglutamate => (4R)-4-Hydroxy-2-oxoglutarate. D-Aspartate + (4R)-4-Hydroxy-2-oxoglutarate <=> Oxaloacetate + L-erythro-4-Hydroxyglutamate (R05053, EC 2.6.1.21). Catalysed by D-alanine transaminase: B5S52_07130.
  L-1-Pyrroline-3-hydroxy-5-carboxylate => L-erythro-4-Hydroxyglutamate. L-1-Pyrroline-3-hydroxy-5-carboxylate + NAD+ + 2 H2O <=> L-erythro-4-Hydroxyglutamate + NADH + H+ (R04444, EC 1.2.1.88). Catalysed by RHH-type transcriptional regulator, proline utilization regulon repressor / proline dehydrogenase / delta 1-pyrroline-5-carboxylate dehydrogenase: putA.
  L-1-Pyrroline-3-hydroxy-5-carboxylate => L-erythro-4-Hydroxyglutamate. L-1-Pyrroline-3-hydroxy-5-carboxylate + NADP+ + 2 H2O <=> L-erythro-4-Hydroxyglutamate + NADPH + H+ (R04445, EC 1.2.1.88). Catalysed by RHH-type transcriptional regulator, proline utilization regulon repressor / proline dehydrogenase / delta 1-pyrroline-5-carboxylate dehydrogenase: putA.

Name of this pathway: Arginine and proline metabolism - Pectobacterium brasiliense
KEGG pathway pbra00330
Class: Metabolism > Amino acid metabolism

Modules complete in this genome:
  Proline biosynthesis, glutamate => proline (M00015)
  Proline degradation, proline => glutamate (M00970)
